Gluconeogenesis in Lacimicrobium alkaliphilum YelD216

Genome GCF_001466725.1 (Gammaproteobacteria); 4 of 6 orthologous groups present.

- PpsA, Phosphoenolpyruvate synthase/pyruvate phosphate dikinase (COG0574; EC 2.7.9.1;EC 2.7.9.2): AT746_RS09815 (WP_062479809.1, 790 aa)
- PckA, Phosphoenolpyruvate carboxykinase, ATP-dependent (COG1866; EC 4.1.1.49): AT746_RS18435 (WP_062483430.1, 513 aa)
- Fbp, Fructose-1,6-bisphosphatase (COG0158; EC 3.1.3.11): AT746_RS00715 (WP_062475032.1, 324 aa)
- SuhB, Archaeal fructose-1,6-bisphosphatase (COG0483; EC 3.1.3.11): AT746_RS04395 (WP_062476957.1, 262 aa), AT746_RS14540 (WP_062484261.1, 259 aa)
Not found in this genome: PckG (COG1274), FbpC (COG3855)
